A KEGG organism pathway
Organism: Pacificitalea manganoxidans (Prokaryotes > Bacteria > Alphaproteobacteria > Pacificitalea)
Projected from a reference pathway through KEGG orthologs, so not all of it need apply to this organism.

[Reaction sequence 1]
(1) 3-Phospho-D-glycerate => 3-Phosphonooxypyruvate. 3-Phospho-D-glycerate + NAD+ <=> 3-Phosphonooxypyruvate + NADH + H+ (R01513, EC 1.1.1.95). Catalysed by D-3-phosphoglycerate dehydrogenase / 2-oxoglutarate reductase: CBW24_01365.
(2) 3-Phosphonooxypyruvate => O-Phospho-L-serine. O-Phospho-L-serine + 2-Oxoglutarate <=> 3-Phosphonooxypyruvate + L-Glutamate (R04173, EC 2.6.1.52). Catalysed by phosphoserine aminotransferase: CBW24_01370.
(3) O-Phospho-L-serine => L-Serine. O-Phospho-L-serine + H2O <=> L-Serine + Orthophosphate (R00582, EC 3.1.3.3). Catalysed by phosphoserine phosphatase: CBW24_01375.

[Reaction sequence 2 (genes listed for only part of it)]
(1) Glycine => L-Serine. 5,10-Methylenetetrahydrofolate + Glycine + H2O <=> Tetrahydrofolate + L-Serine (R00945, EC 2.1.2.1). Catalysed by glycine hydroxymethyltransferase: glyA (CBW24_02720).
(2) L-Serine => Hydroxypyruvate. L-Serine + Glyoxylate <=> Hydroxypyruvate + Glycine (R00588, EC 2.6.1.45). Catalysed by alanine-glyoxylate transaminase / serine-glyoxylate transaminase / serine-pyruvate transaminase: CBW24_07340.
(3) Hydroxypyruvate => D-Glycerate. Reaction R01388. No gene is listed for this step.
(4) D-Glycerate => 2-Phospho-D-glycerate. D-Glycerate + ATP <=> 2-Phospho-D-glycerate + ADP (R08572, EC 2.7.1.165). Catalysed by glycerate 2-kinase: CBW24_06745.
(5) 2-Phospho-D-glycerate <=> Phosphoenolpyruvate. 2-Phospho-D-glycerate <=> Phosphoenolpyruvate + H2O (R00658, EC 4.2.1.11). Catalysed by enolase 1/2/3: CBW24_09210.
(6) Phosphoenolpyruvate => Oxaloacetate. Reaction R00345. No gene is listed for this step.
(7) Oxaloacetate => (S)-Malate. (S)-Malate + NAD+ <=> Oxaloacetate + NADH + H+ (R00342, EC 1.1.1.37). Catalysed by malate dehydrogenase: CBW24_13090.
(8) (S)-Malate => L-Malyl-CoA. Reaction R01256. No gene is listed for this step.
(9) L-Malyl-CoA => Glyoxylate. L-Malyl-CoA <=> Acetyl-CoA + Glyoxylate (R00473, EC 4.1.3.24). Catalysed by malyl-CoA/(S)-citramalyl-CoA lyase: CBW24_04620.
(10) Glyoxylate => Glycine. Reaction R00588 (CBW24_07340), as in step 2 of reaction sequence 2.

[Further reactions]
  Acetate <=> Acetyl-CoA. ATP + Acetate + CoA <=> AMP + Diphosphate + Acetyl-CoA (R00235, EC 6.2.1.1). Catalysed by acetyl-CoA synthetase: CBW24_10855.
  (2R)-3-Sulfolactate => 3-Sulfopyruvate. (2R)-3-Sulfolactate + NAD+ <=> 3-Sulfopyruvate + NADH + H+ (R07136, EC 1.1.1.37). Catalysed by malate dehydrogenase: CBW24_13090.
  Trimethylamine => 2-(Methylthio)ethanesulfonate. Trimethylamine + Coenzyme M <=> 2-(Methylthio)ethanesulfonate + Dimethylamine (R09124, EC 2.1.1.250). Catalysed by trimethylamine---corrinoid protein Co-methyltransferase: CBW24_08855.
  Glycerone phosphate <=> D-Fructose 1,6-bisphosphate. D-Fructose 1,6-bisphosphate <=> Glycerone phosphate + D-Glyceraldehyde 3-phosphate (R01068, EC 4.1.2.13). Catalysed by fructose-bisphosphate aldolase, class I: CBW24_10140.
  D-Fructose 1,6-bisphosphate => D-Fructose 6-phosphate. D-Fructose 1,6-bisphosphate + H2O <=> D-Fructose 6-phosphate + Orthophosphate (R00762, EC 3.1.3.11). Catalysed by fructose-1,6-bisphosphatase II / sedoheptulose-1,7-bisphosphatase: CBW24_04185.
  L-Serine => 5,10-Methylenetetrahydromethanopterin. L-Serine + 5,6,7,8-Tetrahydromethanopterin <=> 5,10-Methylenetetrahydromethanopterin + Glycine + H2O (R09099, EC 2.1.2.1). Catalysed by glycine hydroxymethyltransferase: glyA.
  2-Phospho-D-glycerate <=> 3-Phospho-D-glycerate (R01518, EC 5.4.2.12). Catalysed by 2,3-bisphosphoglycerate-independent phosphoglycerate mutase: CBW24_01910.
  S-(Hydroxymethyl)glutathione => S-Formylglutathione. S-(Hydroxymethyl)glutathione + NAD+ <=> S-Formylglutathione + NADH + H+ (R06983, EC 1.1.1.284). Catalysed by S-(hydroxymethyl)glutathione dehydrogenase / alcohol dehydrogenase: CBW24_15120.
  S-Formylglutathione => Formate. S-Formylglutathione + H2O <=> Formate + Glutathione (R00527, EC 3.1.2.12). Catalysed by S-formylglutathione hydrolase: CBW24_15095.

[Compounds on the reference map, across all species]
CO2; Pyruvate; Acetyl-CoA; Acetate; Oxaloacetate; Glycine; Glyoxylate; Formate; L-Serine; Formaldehyde; Phosphoenolpyruvate; L-Tyrosine; D-Fructose 6-phosphate; Tetrahydrofolate; Glycerone phosphate; D-Glyceraldehyde 3-phosphate; Methanol; 5,10-Methylenetetrahydrofolate; (S)-Malate; Hydroxypyruvate; Glycerone; 3-Phospho-D-glycerate; D-Ribulose 5-phosphate; Methylamine; Acetyl phosphate; D-Xylulose 5-phosphate; CO; D-Glycerate; 2-Oxoadipate; D-Fructose 1,6-bisphosphate; Tyramine; Dimethylamine; Trimethylamine; Sulfoacetaldehyde; 2-Phospho-D-glycerate; Methanofuran; Coenzyme F420; Formylmethanofuran; O-Phospho-L-serine; S-Formylglutathione; N-Methyl-L-glutamate; Reduced coenzyme F420; Trimethylamine N-oxide; 5,6,7,8-Tetrahydromethanopterin; 5-Formyl-5,6,7,8-tetrahydromethanopterin; Methane; 3-Phosphonooxypyruvate; Coenzyme M; 2-(Methylthio)ethanesulfonate; 5,10-Methenyltetrahydromethanopterin; L-Malyl-CoA; 5,10-Methylenetetrahydromethanopterin; 5-Methyl-5,6,7,8-tetrahydromethanopterin; Coenzyme B; 5-Amino-6-(1-D-ribitylamino)uracil; Coenzyme M 7-mercaptoheptanoylthreonine-phosphate heterodisulfide; 3-Sulfopyruvate; D-arabino-Hex-3-ulose 6-phosphate; (2R)-O-Phospho-3-sulfolactate; (2R)-3-Sulfolactate; S-(Hydroxymethyl)glutathione; (R)-(Homo)2-citrate; 2-Oxopimelate; 2-Oxosuberate; 7-Oxoheptanoic acid; 7-Mercaptoheptanoic acid; 7-Mercaptoheptanoylthreonine; (-)-threo-Iso(homo)2-citrate; (R)-(Homo)3-citrate; (-)-threo-Iso(homo)3-citrate; 5-Methyl-H4SPT; Tetrahydrosarcinapterin; Coenzyme F420-3; Coenzyme F420-1; Coenzyme F420-0; 7,8-Didemethyl-8-hydroxy-5-deazariboflavin; (2S)-Lactyl-2-diphospho-5'-guanosine; (2S)-2-Phospholactate; cis-(Homo)2-aconitate; cis-(Homo)3-aconitate; gamma-Glutamyltyramine; (5-Formylfuran-3-yl)methyl phosphate; [5-(Aminomethyl)furan-3-yl]methyl phosphate; [5-(Aminomethyl)furan-3-yl]methyl diphosphate; (4-{4-[2-(gamma-L-Glutamylamino)ethyl]phenoxymethyl}furan-2-yl)methanamine; 5-Amino-5-(4-hydroxybenzyl)-6-(D-ribitylimino)-5,6-dihydrouracil; Dehydro coenzyme F420-0; Enolpyruvoyl-2-diphospho-5'-guanosine

Name of this pathway: Methane metabolism - Pacificitalea manganoxidans
KEGG pathway cmag00680
Class: Metabolism > Energy metabolism

Methane is metabolized principally by methanotrophs and methanogens in the global carbon cycle. Methanotrophs consume methane as the only source of carbon, while methanogens produce methane as a metabolic byproduct. Methylotrophs, which are microorganisms that can obtain energy for growth by oxidizing one-carbon compounds, such as methanol and methane, are situated between methanotrophs and methanogens. Methanogens can obtain energy for growth by converting a limited number of substrates to methane under anaerobic conditions. Three types of methanogenic pathways are known: CO2 to methane, methanol to methane, and acetate to methane. Methanogens use 2-mercaptoethanesulfonate (CoM; coenzyme M) as the terminal methyl carrier in methanogenesis and have four enzymes for CoM biosynthesis. Coenzyme B-Coenzyme M heterodisulfide reductase (Hdr), requiring for the final reaction steps of methanogenic pathway, is divided into two types: cytoplasmic HdrABC in most methanogens and membrane-bound HdrED in Methanosarcina species. In methanotrophs and methyltrophs methane is oxidized to form formaldehyde, which is at the diverging point for further oxidation to CO2 for energy source and assimilation for biosynthesis. There are three pathways that convert formaldehyde to C2 or C3 compounds: serine pathway, ribulose monophosphate pathway, and xylulose monophosphate pathway. The first two pathways are found in prokaryotes and the third is found in yeast. As a special case of methylotrophs, various amines can be used as carbon sources in trimethylamine metabolism.

[Modules complete in this genome]
  Serine biosynthesis, glycerate-3P => serine (M00020)

[Related pathways]
  Glycolysis / Gluconeogenesis; Pentose phosphate pathway; Glycine, serine and threonine metabolism; Lysine biosynthesis; Glyoxylate and dicarboxylate metabolism; Riboflavin metabolism; Folate biosynthesis; Nitrogen metabolism; Sulfur metabolism
